# Protein homeostasis > ubiquitin-proteasome system > ubiquitin-fold protein conjugation > ubiquitin conjugation (ubiquitylation) > ubiquitin-ligase E3 activities > RING-domain E3 ligase activities > RING-H2-class ligase activities > BTL-subclass ligase

Organism: Tripterygium wilfordii
Source: MapMan bin assignment (PLAZA 5.0)

Genes assigned to this bin (13):
TWI15G0895, TWI32G1072, TWI38G0915, TWI53G1354, TWI56G0761, TWI60G1551, TWI63G0024, TWI74G0310, TWI74G0677, TWI74G1162, TWI75G1007, TWI77G0819, TWI81G0204

Identifier: 19.2.2.1.4.3.3.2
Parent bin: Protein homeostasis > ubiquitin-proteasome system > ubiquitin-fold protein conjugation > ubiquitin conjugation (ubiquitylation) > ubiquitin-ligase E3 activities > RING-domain E3 ligase activities > RING-H2-class ligase activities
